EMBL GEMs Moraxella cuniculi DSM 21768: Cofactor and Prosthetic Group Biosynthesis
Organism: Moraxella cuniculi DSM 21768
111 reactions and 94 genes.
The model file names no subsystems; reactions are grouped by the subsystem or pathway that their identifiers have in BiGG, VMH, KEGG or MetaCyc, so a group may be only a fragment of its pathway.

- 4-amino-4-deoxychorismate → 4-Aminobenzoate + H+ + Pyruvate in the cytosol. 4-aminobenzoate synthase (EC 4.1.3.38), encoded by WP_076554787.1 or WP_076554790.1.
- 4-Aminobenzoate + 6-hydroxymethyl-dihydropterin pyrophosphate → Dihydropteroate + Diphosphate in the cytosol. Dihydropteroate synthase (EC 2.5.1.15), encoded by WP_076555217.1.
- ATP + Dihydropteroate + L-Glutamate → ADP + 7,8-Dihydrofolate + H+ + Phosphate in the cytosol. Dihydrofolate synthase (EC 6.3.2.17), encoded by WP_076554824.1.
- 7,8-Dihydrofolate + H+ + NADPH ⇌ NADP+ + 5,6,7,8-Tetrahydrofolate in the cytosol. Dihydrofolate reductase (EC 1.5.1.3), encoded by WP_076555813.1.
- Glyceraldehyde 3-phosphate + H+ + Pyruvate → CO2 + 1-deoxy-D-xylulose 5-phosphate in the cytosol. 1-deoxy-D-xylulose 5-phosphate synthase (EC 2.2.1.7), encoded by WP_076554818.1.
- 1-deoxy-D-xylulose 5-phosphate + H+ + NADPH → 2-C-methyl-D-erythritol 4-phosphate + NADP+ in the cytosol. 1-deoxy-D-xylulose reductoisomerase (EC 1.1.1.267), encoded by WP_076554494.1.
- 2-C-methyl-D-erythritol 4-phosphate + CTP + H+ → 4-(cytidine 5'-diphospho)-2-C-methyl-D-erythritol + Diphosphate in the cytosol. 2-C-methyl-D-erythritol 4-phosphate cytidylyltransferase (EC 2.7.7.60), encoded by WP_076554491.1.
- 4-(cytidine 5'-diphospho)-2-C-methyl-D-erythritol + ATP → 2-phospho-4-(cytidine 5'-diphospho)-2-C-methyl-D-erythritol + ADP + H+ in the cytosol. 4-(cytidine 5'-diphospho)-2-C-methyl-D-erythritol kinase (EC 2.7.1.148), encoded by WP_076554885.1.
- 2-phospho-4-(cytidine 5'-diphospho)-2-C-methyl-D-erythritol → 2-C-methyl-D-erythritol 2,4-cyclodiphosphate + CMP in the cytosol. 2-C-methyl-D-erythritol 2,4-cyclodiphosphate synthase (EC 4.6.1.12), encoded by WP_076554414.1.
- 2-C-methyl-D-erythritol 2,4-cyclodiphosphate + NADH → 1-hydroxy-2-methyl-2-(E)-butenyl 4-diphosphate + H2O + NAD+ in the cytosol. 2C-methyl-D-erythritol 2,4 cyclodiphosphate dehydratase, encoded by WP_076555246.1.
- H+ + 1-hydroxy-2-methyl-2-(E)-butenyl 4-diphosphate + NADH → Dimethylallyl diphosphate + H2O + NAD+ in the cytosol. 1-hydroxy-2-methyl-2-(E)-butenyl 4-diphosphate reductase (dmpp) (EC 1.17.1.2), encoded by WP_076555485.1 or WP_076555921.1.
- Dimethylallyl diphosphate + Isopentenyl diphosphate → Geranyl diphosphate + Diphosphate in the cytosol. Dimethylallyltranstransferase (EC 2.5.1.1), encoded by WP_078310083.1.
- Geranyl diphosphate + Isopentenyl diphosphate → Farnesyl diphosphate + Diphosphate in the cytosol. Geranyltranstransferase (EC 2.5.1.10), encoded by WP_078310083.1.
- Farnesyl diphosphate + 5 Isopentenyl diphosphate → All-trans-Octaprenyl diphosphate + 5 Diphosphate in the cytosol. Octaprenyl pyrophosphate synthase (EC 2.5.1.90), encoded by WP_076555015.1.
- 1,4-Dihydroxy-2-naphthoate + H+ + All-trans-Octaprenyl diphosphate → 2-Demethylmenaquinol 8 + CO2 + Diphosphate in the cytosol. 1,4-dihydroxy-2-naphthoate octaprenyltransferase (EC 2.5.1.74), no gene assigned.
- 2-Demethylmenaquinol 8 + S-Adenosyl-L-methionine → S-Adenosyl-L-homocysteine + H+ + Menaquinol 8 in the cytosol. S-adenosylmethione:2-demthylmenaquinole methyltransferase (menaquinone 8) (EC 2.1.1.163), encoded by WP_076555421.1.
- 4-Hydroxybenzoate + All-trans-Octaprenyl diphosphate → 3-Octaprenyl-4-hydroxybenzoate + Diphosphate in the cytosol. Hydroxybenzoate octaprenyltransferase (EC 2.5.1.39), encoded by WP_076554340.1.
- 3-Octaprenyl-4-hydroxybenzoate + H+ → 2-Octaprenylphenol + CO2 in the cytosol. Octaprenyl-hydroxybenzoate decarboxylase (EC 4.1.1.98), no gene assigned.
- 2-Octaprenylphenol + 0.5 O2 → 2-Octaprenyl-6-hydroxyphenol in the cytosol. 2-Octaprenylphenol hydroxylase, encoded by WP_076555423.1.
- Farnesyl diphosphate + 8 Isopentenyl diphosphate → 8 Diphosphate + Undecaprenyl diphosphate in the cytosol. Undecaprenyl diphosphate synthase (EC 2.5.1, 2.5.1.31, 2.5.1.), encoded by WP_076554381.1.
- H+ + 1-hydroxy-2-methyl-2-(E)-butenyl 4-diphosphate + NADH → H2O + Isopentenyl diphosphate + NAD+ in the cytosol. 1-hydroxy-2-methyl-2-(E)-butenyl 4-diphosphate reductase (ipdp) (EC 1.17.1.2), encoded by WP_076555485.1 or WP_076555921.1.
- 1-deoxy-D-xylulose 5-phosphate + NAD+ + O-Phospho-4-hydroxy-L-threonine → CO2 + H+ + 2 H2O + NADH + Pyridoxine 5'-phosphate + Phosphate in the cytosol. Pyridoxine 5'-phosphate synthase, encoded by WP_076554813.1 and WP_076555132.1.
- O2 + Pyridoxine 5'-phosphate → Hydrogen peroxide + Pyridoxal 5'-phosphate in the cytosol. Pyridoxine 5'-phosphate oxidase (EC 1.4.3.5), encoded by WP_076555402.1.
- D-Alanine + Pyridoxal 5'-phosphate → Pyridoxamine 5'-phosphate + Pyruvate in the cytosol. D-alanine transaminase, encoded by WP_076554973.1.
- H2O + Pyridoxamine 5'-phosphate → Phosphate + Pyridoxamine in the cytosol. Hypothetical enyme (EC 3.1.3.74), no gene assigned.
- H2O + O2 + Pyridoxamine 5'-phosphate → Hydrogen peroxide + Ammonium + Pyridoxal 5'-phosphate in the cytosol. Pyridoxamine 5'-phosphate oxidase (EC 1.4.3.5), encoded by WP_076555402.1.
- L-Alanine + Pyridoxal 5'-phosphate → Pyridoxamine 5'-phosphate + Pyruvate in the cytosol. Alanine transaminase, encoded by WP_076554973.1.
- H2O + Pyridoxal 5'-phosphate → Phosphate + Pyridoxal in the cytosol. Pyridoxal 5-phosphate phosphatase (EC 3.1.3.74), encoded by WP_076556067.1.
- ATP + Pyridoxal → ADP + H+ + Pyridoxal 5'-phosphate in the cytosol. Pyridoxal kinase (EC 2.7.1.35), no gene assigned.
- H2O + Pyridoxine 5'-phosphate → Phosphate + Pyridoxine in the cytosol. Pyridoxine 5-phosphate phosphatase (EC 3.1.3.74), encoded by WP_076556067.1.
- ATP + Dehydroglycine + 1-deoxy-D-xylulose 5-phosphate + H+ + IscS with bound sulfur + NADPH → 4-Methyl-5-(2-phosphoethyl)-thiazole + AMP + CO2 + 2 H2O + IscS sulfur acceptor protein + NADP+ + Diphosphate in the cytosol. Thiazole phosphate synthesis, no gene assigned.
- 2-Methyl-4-amino-5-hydroxymethylpyrimidine diphosphate + 4-Methyl-5-(2-phosphoethyl)-thiazole + H+ → Diphosphate + Thiamin monophosphate in the cytosol. Thiamine-phosphate diphosphorylase (EC 2.5.1.3), encoded by WP_076555266.1.
- ATP + Thiamin monophosphate → ADP + Thiamine diphosphate in the cytosol. Thiamine-phosphate kinase (EC 2.7.4.16), encoded by WP_076555263.1 or WP_076555579.1.
- L-Cysteine + IscS sulfur acceptor protein → L-Alanine + IscS with bound sulfur in the cytosol. ISC Cysteine desulfuration, encoded by WP_076555288.1.
- [2Fe-1S] desulfurated iron-sulfur cluster + IscS with bound sulfur + IscU scaffold protein → 4 H+ + IscS sulfur acceptor protein + IscU with bound [2Fe-2S] cluster in the cytosol. ISC [2Fe-2S] regeneration, encoded by WP_076555287.1 and WP_076555288.1.
- FADH2 + 2 Fe2+ + 2 IscS with bound sulfur + IscU with bound [2Fe-2S] cluster → FAD + 6 H+ + 2 IscS sulfur acceptor protein + IscU with two bound [2Fe-2S] clusters in the cytosol. ISC [2Fe-2S] Synthesis II, no gene assigned.
- FADH2 + 2 H+ + IscU with two bound [2Fe-2S] clusters → FAD + IscU with bound [4Fe-4S] cluster in the cytosol. ISC [4Fe-4S] Reduction, encoded by WP_076555287.1.
- 4 H+ + IscU with bound [4Fe-4S] cluster → [4Fe-4S] iron-sulfur cluster + IscU scaffold protein in the cytosol. ISC [4Fe-4S] Transfer, encoded by WP_076555286.1 and WP_076555287.1.
- [4Fe-4S] iron-sulfur cluster + 2 S-Adenosyl-L-methionine + H+ + NAD+ + Octanoate (protein bound) → [2Fe-2S] iron-sulfur cluster + 2 5'-Deoxyadenosine + 2 Fe2+ + Lipoate (protein bound) + 2 L-Methionine + NADH in the cytosol. Lipoate synthase, encoded by WP_076556082.1.
- [2Fe-2S] iron-sulfur cluster + S-Adenosyl-L-methionine + Dethiobiotin → [2Fe-1S] desulfurated iron-sulfur cluster + Biotin + 5'-Deoxyadenosine + H+ + L-Methionine in the cytosol. Biotin synthase, encoded by WP_076554154.1.
- Dethiobiotin + 2 Sulfur ⇌ Biotin + Hydrogen sulfide in the cytosol. Biotin synthase (EC 2.8.1.6), no gene assigned.
- 5'-Deoxyadenosine + H2O → 5'-deoxyribose + Adenine in the cytosol. 5'-deoxyadenosine nuclosidase, no gene assigned.
- Fe2+ + Protoporphyrin → 2 H+ + Protoheme in the cytosol. Ferrochelatase (EC 4.99.1.1), encoded by WP_076556083.1.
- Fe2+ + Sirohydrochlorin → 3 H+ + Siroheme in the cytosol. Sirohydrochlorin ferrochelatase (EC 4.99.1.4), encoded by WP_076555323.1.
- 4 H+ + IscU with bound [2Fe-2S] cluster → [2Fe-2S] iron-sulfur cluster + IscU scaffold protein in the cytosol. ISC [2Fe-2S] Transfer, encoded by WP_076555286.1 and WP_076555287.1.
- 2-Demethylmenaquinone 8 + S-Adenosyl-L-methionine → S-Adenosyl-L-homocysteine + H+ + Menaquinone 8 in the cytosol. S-adenosylmethione:2-demethylmenaquinone methyltransferase, encoded by WP_076555421.1.
- 5-amino-1-(5-phospho-D-ribosyl)imidazole + H2O → 4-Amino-2-methyl-5-phosphomethylpyrimidine + 2 Formate + 4 H+ in the cytosol. 4-amino-2-methyl-5-phosphomethylpyrimidine synthetase, encoded by WP_078309970.1.
- 4-Amino-2-methyl-5-phosphomethylpyrimidine + ATP → 2-Methyl-4-amino-5-hydroxymethylpyrimidine diphosphate + ADP in the cytosol. Phosphomethylpyrimidine kinase (EC 2.7.4.7), encoded by WP_076554959.1 or WP_076555266.1.
- 5-amino-1-(5-phospho-D-ribosyl)imidazole + H2O + NAD+ → 4-Amino-2-methyl-5-phosphomethylpyrimidine + 2 Formate + 3 H+ + NADH in the cytosol. 4-amino-2-methyl-5-phosphomethylpyrimidine synthetase, encoded by WP_078309970.1.
- L-Aspartate + H+ → Beta-Alanine + CO2 in the cytosol. Aspartate 1-decarboxylase (EC 4.1.1.15), encoded by WP_076555475.1 or WP_076555908.1.
- Beta-Alanine + ATP + (R)-Pantoate → AMP + H+ + (R)-Pantothenate + Diphosphate in the cytosol. Pantothenate synthase (EC 6.3.2.1), encoded by WP_076555557.1.
- ATP + (R)-Pantothenate → D-4'-Phosphopantothenate + ADP + H+ in the cytosol. Pantothenate kinase (EC 2.7.1.33), encoded by WP_076554760.1.
- D-4'-Phosphopantothenate + CTP + L-Cysteine → N-((R)-4-Phosphopantothenoyl)-L-cysteine + CMP + H+ + Diphosphate in the cytosol. Phosphopantothenate-cysteine ligase (EC 6.3.2.5), encoded by WP_076554266.1.
- N-((R)-4-Phosphopantothenoyl)-L-cysteine + H+ → CO2 + Pantetheine 4'-phosphate in the cytosol. Phosphopantothenoylcysteine decarboxylase (EC 4.1.1.36), encoded by WP_076554266.1.
- ATP + H+ + Pantetheine 4'-phosphate → Dephospho-CoA + Diphosphate in the cytosol. Pantetheine-phosphate adenylyltransferase (EC 2.7.7.3), encoded by WP_076556232.1.
- ATP + Dephospho-CoA → ADP + CoA + H+ in the cytosol. Dephospho-CoA kinase (EC 2.7.1.24), encoded by WP_076554565.1.
- L-Cysteine + Dethiobiotin → L-Alanine + Biotin + 2 H+ in the cytosol. Biotin synthase (ala-L producing), encoded by WP_076554154.1.
- S-Adenosyl-L-methionine + Dethiobiotin + Sulfur → Biotin + 5'-Deoxyadenosine + H+ + L-Methionine in the cytosol. Biotin synthase (EC 2.8.1.6), encoded by WP_076554154.1.
- Chorismate → 4-Hydroxybenzoate + Pyruvate in the cytosol. Chorismate pyruvate lyase (EC 4.1.3.40), encoded by WP_078310238.1.
- D-Ribulose 5-phosphate → 3,4-dihydroxy-2-butanone 4-phosphate + Formate + H+ in the cytosol. 3,4-Dihydroxy-2-butanone-4-phosphate synthase (EC 4.1.99.12), encoded by WP_076554622.1 or WP_076554819.1.
- 4-(1-D-Ribitylamino)-5-aminouracil + 3,4-dihydroxy-2-butanone 4-phosphate → 6,7-Dimethyl-8-(1-D-ribityl)lumazine + 2 H2O + Phosphate in the cytosol. Riboflavin synthase (EC 2.5.1.78), encoded by WP_076555581.1.
- 2 6,7-Dimethyl-8-(1-D-ribityl)lumazine → 4-(1-D-Ribitylamino)-5-aminouracil + Riboflavin in the cytosol. Riboflavin synthase (EC 2.5.1.9), encoded by WP_076554630.1.
- ATP + Riboflavin → ADP + FMN + H+ in the cytosol. Riboflavin kinase (EC 2.7.1.26), encoded by WP_076555497.1.
- ATP + FMN + H+ → FAD + Diphosphate in the cytosol. FMN adenylyltransferase (EC 2.7.7.2), encoded by WP_076555497.1.
- FMN + H+ + NADH → Reduced FMN + NAD+ in the cytosol. FMN reductase (EC 1.5.1.42), encoded by WP_076555440.1 or WP_076556224.1.
- H+ + O-Succinylbenzoyl-CoA → 1,4-dihydroxy-2-napthoyl-CoA + H2O in the cytosol. 1,4-dihydroxy-2-napthoyl-CoA synthase, no gene assigned.
- 1,4-dihydroxy-2-napthoyl-CoA + H2O → CoA + 1,4-Dihydroxy-2-naphthoate + H+ in the cytosol. 1,4-dihydroxy-2-napthoyl-CoA thioesterase, encoded by WP_076555149.1.
- D-Erythrose 4-phosphate + H2O + NAD+ ⇌ 4-Phospho-D-erythronate + 2 H+ + NADH in the cytosol. Erythrose 4-phosphate dehydrogenase (EC 1.2.1.72), encoded by WP_076555203.1.
- 4-Phospho-D-erythronate + NAD+ ⇌ H+ + NADH + 2-Oxo-3-hydroxy-4-phosphobutanoate in the cytosol. Erythronate 4-phosphate (4per) dehydrogenase (EC 1.1.1.290), encoded by WP_076554141.1.
- L-Glutamate + 2-Oxo-3-hydroxy-4-phosphobutanoate ⇌ 2-Oxoglutarate + O-Phospho-4-hydroxy-L-threonine in the cytosol. O-Phospho-4-hydroxy-L-threonine:2-oxoglutarate aminotransferase (EC 2.6.1.52), encoded by WP_076555175.1.
- ATP + GDP → AMP + H+ + Guanosine 3',5'-bis(diphosphate) in the cytosol. GDP diphosphokinase (EC 2.7.6.5), encoded by WP_076554701.1 or WP_076555489.1.
- H2O + Guanosine 3',5'-bis(diphosphate) → GDP + Diphosphate in the cytosol. Guanosine-3',5'-bis(diphosphate) 3'-diphosphatase (EC 3.1.7.2), encoded by WP_076555489.1.
- ATP + L-Cysteine + L-Glutamate → ADP + Gamma-L-Glutamyl-L-cysteine + H+ + Phosphate in the cytosol. Gamma-glutamylcysteine synthetase (EC 6.3.2.2), encoded by WP_076554595.1.
- ATP + Gamma-L-Glutamyl-L-cysteine + Glycine → ADP + Reduced glutathione + H+ + Phosphate in the cytosol. Glutathione synthetase (EC 6.3.2.3), encoded by WP_076554858.1.
- Oxidized glutathione + H+ + NADPH ⇌ 2 Reduced glutathione + NADP+ in the cytosol. Glutathione oxidoreductase (EC 1.8.1.7), encoded by WP_076554768.1.
- GTP + H2O → 2-Amino-4-hydroxy-6-(erythro-1,2,3-trihydroxypropyl)dihydropteridine triphosphate + Formate + H+ in the cytosol. GTP cyclohydrolase I (EC 3.5.4.16), encoded by WP_076555779.1.
- 2-Amino-4-hydroxy-6-(erythro-1,2,3-trihydroxypropyl)dihydropteridine triphosphate + H2O → Dihydroneopterin monophosphate + H+ + Diphosphate in the cytosol. Dihydroneopterin triphosphate pyrophosphatase (EC 3.6.1.67), encoded by WP_076554757.1 or WP_076555296.1 or WP_076555507.1 or WP_078310012.1.
- Dihydroneopterin monophosphate + H2O → Dihydroneopterin + Phosphate in the cytosol. Dihydroneopterin monophosphate dephosphorylase (EC 3.6.1.-), encoded by WP_076554757.1 or WP_076555296.1 or WP_076555507.1.
- Dihydroneopterin ⇌ 6-hydroxymethyl dihydropterin + Glycolaldehyde in the cytosol. Dihydroneopterin aldolase reversible (EC 4.1.2.25), encoded by WP_076555024.1.
- 6-hydroxymethyl dihydropterin + ATP → 6-hydroxymethyl-dihydropterin pyrophosphate + AMP + H+ in the cytosol. 6-hydroxymethyl-dihydropterin pyrophosphokinase (EC 2.7.6.3), encoded by WP_078310365.1.
- GTP + 3 H2O → 2,5-Diamino-6-(ribosylamino)-4-(3H)-pyrimidinone 5'-phosphate + Formate + 2 H+ + Diphosphate in the cytosol. GTP cyclohydrolase II (25drapp) (EC 3.5.4.25), encoded by WP_076554819.1.
- 2,5-Diamino-6-(ribosylamino)-4-(3H)-pyrimidinone 5'-phosphate + H+ + H2O → 5-Amino-6-(5'-phosphoribosylamino)uracil + Ammonium in the cytosol. Diaminohydroxyphosphoribosylaminopryrimidine deaminase (25drapp) (EC 3.5.4.26), encoded by WP_076554631.1.
- 5-Amino-6-(5'-phosphoribosylamino)uracil + H+ + NADPH → 5-Amino-6-(5'-phosphoribitylamino)uracil + NADP+ in the cytosol. 5-amino-6-(5-phosphoribosylamino)uracil reductase (EC 1.1.1.193), encoded by WP_076554631.1.
- 5-Amino-6-(5'-phosphoribitylamino)uracil + H2O → 4-(1-D-Ribitylamino)-5-aminouracil + Phosphate in the cytosol. Pyrimidine phosphatase (EC 3.1.3.-), no gene assigned.
- ATP + GTP → AMP + Guanosine 3'-diphosphate 5'-triphosphate + H+ in the cytosol. GTP diphosphokinase (EC 2.7.6.5), encoded by WP_076554701.1.
- Guanosine 3'-diphosphate 5'-triphosphate + H2O → GTP + Diphosphate in the cytosol. Guanosine 3'-diphosphate 5'-triphosphate 3'-diphosphatase (EC 3.1.7.2), encoded by WP_076555489.1.
- Guanosine 3'-diphosphate 5'-triphosphate + H2O → H+ + Phosphate + Guanosine 3',5'-bis(diphosphate) in the cytosol. Guanosine-5'-triphosphate,3'-diphosphate diphosphatase (EC 3.6.1.40), encoded by WP_078310244.1.
- 4-Amino-5-hydroxymethyl-2-methylpyrimidine + ATP → 4-Amino-2-methyl-5-phosphomethylpyrimidine + ADP + H+ in the cytosol. Hydroxymethylpyrimidine kinase (ATP) (EC 2.7.1.49), encoded by WP_076554959.1 or WP_076555266.1.
- H+ + Octanoyl-ACP (n-C8:0ACP) → Acyl carrier protein + Octanoate (protein bound) in the cytosol. Lipoyl(octanoyl) transferase, encoded by WP_076555008.1.
- 3-Methyl-2-oxobutanoate + H2O + 5,10-Methylenetetrahydrofolate → 2-Dehydropantoate + 5,6,7,8-Tetrahydrofolate in the cytosol. 3-methyl-2-oxobutanoate hydroxymethyltransferase (EC 2.1.2.11), encoded by WP_076555556.1.
- 2-Dehydropantoate + H+ + NADPH → NADP+ + (R)-Pantoate in the cytosol. 2-dehydropantoate 2-reductase (EC 1.1.1.169), no gene assigned.
- H2O + NAD+ → AMP + 2 H+ + NMN in the cytosol. NAD diphosphatase (EC 3.6.1.9), encoded by WP_076554999.1 or WP_076556227.1.
- ATP + H+ + NMN → NAD+ + Diphosphate in the cytosol. Nicotinamide-nucleotide adenylyltransferase (EC 2.7.7.18), encoded by WP_076554871.1 or WP_076554939.1 or WP_076555616.1.
- ATP + NAD+ → ADP + H+ + NADP+ in the cytosol. NAD kinase (EC 2.7.1.23), encoded by WP_076555095.1.
- ATP + Deamino-NAD+ + Ammonium → AMP + H+ + NAD+ + Diphosphate in the cytosol. NAD synthase (nh3) (EC 6.3.1.5), encoded by WP_076555503.1.
- H2O + Nicotinamide → Nicotinate + Ammonium in the cytosol. Nicotinamidase (EC 3.5.1.19), encoded by WP_076554417.1 or WP_076555445.1.
- ATP + H2O + Nicotinate + 5-Phospho-alpha-D-ribose 1-diphosphate → ADP + Nicotinate D-ribonucleotide + Phosphate + Diphosphate in the cytosol. Nicotinic acid mononucleotide pyrophosphorylase (EC 6.3.4.21), encoded by WP_076555007.1.
- ATP + N Ribosylnicotinamide C11H15N2O5 → ADP + H+ + NMN in the cytosol. Ribosylnicotinamide kinase (EC 2.7.1.22), encoded by WP_076555616.1.
- S-Adenosyl-L-methionine + NADPH + L-Tyrosine → P-Cresol + 5'-Deoxyadenosine + Dehydroglycine + H+ + L-Methionine + NADP+ in the cytosol. Tyrosine lyase (EC 4.1.99.19), encoded by WP_076555948.1.
- Coproporphyrinogen III + 2 H+ + O2 → 2 CO2 + 2 H2O + Protoporphyrinogen IX in the cytosol. Coproporphyrinogen oxidase (O2 required) (EC 1.3.3.3), encoded by WP_076554820.1.
- 1.5 O2 + Protoporphyrinogen IX → 3 H2O + Protoporphyrin in the cytosol. Protoporphyrinogen oxidase (aerobic) (EC 1.3.3.4), encoded by WP_076554153.1 or WP_076555277.1.
- 2 S-Adenosyl-L-methionine + Coproporphyrinogen III → 2 CO2 + 2 5'-Deoxyadenosine + 2 L-Methionine + Protoporphyrinogen IX in the cytosol. Oxygen Independent coproporphyrinogen-III oxidase (EC 1.3.99.22), encoded by WP_076554958.1 or WP_076555506.1.
- L-Glutamate 1-semialdehyde ⇌ 5-Amino-4-oxopentanoate in the cytosol. Glutamate-1-semialdehyde aminotransferase (EC 5.4.3.8), encoded by WP_076554805.1.
- 2 5-Amino-4-oxopentanoate → H+ + 2 H2O + Porphobilinogen in the cytosol. Porphobilinogen synthase (EC 4.2.1.24), encoded by WP_078310299.1.
- H2O + 4 Porphobilinogen → Hydroxymethylbilane + 4 Ammonium in the cytosol. Hydroxymethylbilane synthase (EC 4.3.1.8), encoded by WP_076554654.1.
- Hydroxymethylbilane → H2O + Uroporphyrinogen III in the cytosol. Uroporphyrinogen-III synthase (EC 4.2.1.75), encoded by WP_076554655.1.
- 2 S-Adenosyl-L-methionine + Uroporphyrinogen III → 2 S-Adenosyl-L-homocysteine + Dihydrosirohydrochlorin + H+ in the cytosol. Uroporphyrinogen methyltransferase (EC 2.1.1.107), encoded by WP_076555323.1.
- Dihydrosirohydrochlorin + NAD+ → H+ + NADH + Sirohydrochlorin in the cytosol. Sirohydrochlorin dehydrogenase (NAD) (EC 1.3.1.76), encoded by WP_076555323.1.
- 4 H+ + Uroporphyrinogen III → 4 CO2 + Coproporphyrinogen III in the cytosol. Uroporphyrinogen decarboxylase (uroporphyrinogen III) (EC 4.1.1.37), encoded by WP_076555051.1.
- L-Glutamyl-tRNA(Glu) + H+ + NADPH → L-Glutamate 1-semialdehyde + NADP+ + TRNA (Glu) in the cytosol. Glutamyl-tRNA reductase (EC 1.2.1.70), encoded by WP_076554887.1.
- ATP + L-Glutamate + TRNA (Glu) → AMP + L-Glutamyl-tRNA(Glu) + Diphosphate in the cytosol. Glutamyl-tRNA synthetase (EC 6.1.1.24), encoded by WP_076554530.1.